Fatty acid degradation - Lentilactobacillus hilgardii
KEGG pathway lhil00071
Organism: Lentilactobacillus hilgardii (Prokaryotes > Bacteria > Bacilli > Lentilactobacillus)
Derived from the reference map by orthology, which does not show that the pathway is active here.
Class: Metabolism > Lipid metabolism

Reactions:
- (S)-3-Hydroxyhexadecanoyl-CoA <=> 3-Oxopalmitoyl-CoA. (S)-3-Hydroxyhexadecanoyl-CoA + NAD+ <=> 3-Oxopalmitoyl-CoA + NADH + H+ (R04737, EC 1.1.1.35). Catalysed by 3-hydroxyacyl-CoA dehydrogenase: G8J22_02723.
- (S)-3-Hydroxytetradecanoyl-CoA <=> 3-Oxotetradecanoyl-CoA. (S)-3-Hydroxytetradecanoyl-CoA + NAD+ <=> 3-Oxotetradecanoyl-CoA + NADH (R04739, EC 1.1.1.35). Catalysed by 3-hydroxyacyl-CoA dehydrogenase: G8J22_02723.
- (S)-3-Hydroxydodecanoyl-CoA <=> 3-Oxododecanoyl-CoA. (S)-3-Hydroxydodecanoyl-CoA + NAD+ <=> 3-Oxododecanoyl-CoA + NADH + H+ (R04741, EC 1.1.1.35). Catalysed by 3-hydroxyacyl-CoA dehydrogenase: G8J22_02723.
- (S)-Hydroxydecanoyl-CoA <=> 3-Oxodecanoyl-CoA. (S)-Hydroxydecanoyl-CoA + NAD+ <=> 3-Oxodecanoyl-CoA + NADH + H+ (R04743, EC 1.1.1.35). Catalysed by 3-hydroxyacyl-CoA dehydrogenase: G8J22_02723.
- (S)-3-Hydroxyoctanoyl-CoA <=> 3-Oxooctanoyl-CoA. (S)-3-Hydroxyoctanoyl-CoA + NAD+ <=> 3-Oxooctanoyl-CoA + NADH + H+ (R04745, EC 1.1.1.35). Catalysed by 3-hydroxyacyl-CoA dehydrogenase: G8J22_02723.
- (S)-Hydroxyhexanoyl-CoA <=> 3-Oxohexanoyl-CoA. (S)-Hydroxyhexanoyl-CoA + NAD+ <=> 3-Oxohexanoyl-CoA + NADH + H+ (R04748, EC 1.1.1.35). Catalysed by 3-hydroxyacyl-CoA dehydrogenase: G8J22_02723.
- 3-Oxohexanoyl-CoA <=> Butanoyl-CoA + Acetyl-CoA. Acetyl-CoA + Butanoyl-CoA <=> CoA + 3-Oxohexanoyl-CoA (R01177, EC 2.3.1.9). Catalysed by acetyl-CoA C-acetyltransferase: thlA (G8J22_02542).
- (S)-3-Hydroxybutanoyl-CoA <=> Acetoacetyl-CoA. (S)-3-Hydroxybutanoyl-CoA + NAD+ <=> Acetoacetyl-CoA + NADH + H+ (R01975, EC 1.1.1.35). Catalysed by 3-hydroxyacyl-CoA dehydrogenase: G8J22_02723.
- Acetoacetyl-CoA <=> Acetyl-CoA. 2 Acetyl-CoA <=> CoA + Acetoacetyl-CoA (R00238, EC 2.3.1.9). Catalysed by acetyl-CoA C-acetyltransferase: thlA.
- Primary alcohol <=> Aldehyde. Primary alcohol + NAD+ <=> Aldehyde + NADH + H+ (R00623, EC 1.1.1.1). Catalysed by acetaldehyde dehydrogenase / alcohol dehydrogenase: adhE (G8J22_02516); alcohol dehydrogenase, propanol-preferring: adhA_1 (G8J22_01603), adhA_2 (G8J22_01729).
